O-Antigen nucleotide sugar biosynthesis - Corynebacterium qintianiae
KEGG pathway cqn00541
Organism: Corynebacterium qintianiae (Prokaryotes > Bacteria > Actinomycetota > Corynebacterium)
Derived from the reference map by orthology, which does not show that the pathway is active here.
Class: Metabolism > Glycan biosynthesis and metabolism

dTDP-L-Rha biosynthesis, Glc-1P => dTDP-L-Rha (module M00793, complete in this genome)
Step 1: D-Glucose 1-phosphate => dTDP-glucose. dTTP + D-Glucose 1-phosphate <=> Diphosphate + dTDP-glucose (R02328, EC 2.7.7.24). Catalysed by glucose-1-phosphate thymidylyltransferase: rfbA (G7Y29_00940).
Step 2: dTDP-glucose => dTDP-4-oxo-6-deoxy-D-glucose. dTDP-glucose <=> dTDP-4-oxo-6-deoxy-D-glucose + H2O (R06513, EC 4.2.1.46). Catalysed by dTDP-glucose 4,6-dehydratase: rfbB (G7Y29_01035).
Step 3: dTDP-4-oxo-6-deoxy-D-glucose <=> dTDP-4-dehydro-beta-L-rhamnose (R06514, EC 5.1.3.13). Catalysed by dTDP-4-dehydrorhamnose 3,5-epimerase/reductase: G7Y29_00955.
Step 4: dTDP-4-dehydro-beta-L-rhamnose => dTDP-L-rhamnose. dTDP-L-rhamnose + NADP+ <=> dTDP-4-dehydro-beta-L-rhamnose + NADPH + H+ (R02777, EC 1.1.1.133). Catalysed by dTDP-4-dehydrorhamnose 3,5-epimerase/reductase: G7Y29_00955.

UDP-ManNAcA biosynthesis, UDP-GlcNAc => UDP-ManNAcA (module M01014, complete in this genome)
Step 1: UDP-N-acetyl-alpha-D-glucosamine <=> UDP-N-acetyl-D-mannosamine (R00420, EC 5.1.3.14). Catalysed by UDP-N-acetylglucosamine 2-epimerase (non-hydrolysing): wecB (G7Y29_07870).
Step 2: UDP-N-acetyl-D-mannosamine => UDP-N-acetyl-D-mannosaminouronate. UDP-N-acetyl-D-mannosamine + 2 NAD+ + H2O <=> UDP-N-acetyl-D-mannosaminouronate + 2 NADH + 2 H+ (R03317, EC 1.1.1.336). Catalysed by UDP-N-acetyl-D-mannosaminuronic acid dehydrogenase: wecC (G7Y29_07860).

Further reactions
* UDP-glucose => UDP-glucuronate. UDP-glucose + H2O + 2 NAD+ <=> UDP-glucuronate + 2 NADH + 2 H+ (R00286, EC 1.1.1.22). Catalysed by UDPglucose 6-dehydrogenase: G7Y29_09745.
* D-Glucose 1-phosphate <=> UDP-glucose. UTP + D-Glucose 1-phosphate <=> Diphosphate + UDP-glucose (R00289, EC 2.7.7.9). Catalysed by UTP--glucose-1-phosphate uridylyltransferase: G7Y29_03260.
* N-Acetyl-alpha-D-glucosamine 1-phosphate => UDP-N-acetyl-alpha-D-glucosamine. UTP + N-Acetyl-alpha-D-glucosamine 1-phosphate <=> Diphosphate + UDP-N-acetyl-alpha-D-glucosamine (R00416, EC 2.7.7.23). Catalysed by bifunctional UDP-N-acetylglucosamine pyrophosphorylase / glucosamine-1-phosphate N-acetyltransferase: glmU (G7Y29_03535).

Other genes on the map
* galE (G7Y29_01305): UDP-glucose 4-epimerase GalE [K01784; EC 5.1.3.2]
* galE (G7Y29_06280): UDP-glucose 4-epimerase GalE [K01784; EC 5.1.3.2]
* glf (G7Y29_09995): UDP-galactopyranose mutase [K01854; EC 5.4.99.9]
* manA (G7Y29_00225): mannose-6-phosphate isomerase, class I [K01809; EC 5.3.1.8]
* G7Y29_02495: phosphomannomutase/phosphoglucomutase [K01840; EC 5.4.2.8]

Modules complete in this genome
* dTDP-L-Rha biosynthesis, Glc-1P => dTDP-L-Rha (M00793)
* UDP-ManNAcA biosynthesis, UDP-GlcNAc => UDP-ManNAcA (M01014)
